One subsystem of Gut microbiome atlas model msp_1858, a genome-scale metabolic model of unclassified Clostridiales 2 (metagenomic species pangenome msp_1858): 3 reactions.
The model file names no subsystems; reactions are grouped by the subsystem or pathway that their identifiers have in BiGG, VMH, KEGG or MetaCyc, so a group may be only a fragment of its pathway.

- 2-Oxoglutarate + L-Tyrosine ⇌ L-Glutamate + p-hydroxyphenylpyruvate in the cytosol. L-Tyrosine:2-oxoglutarate aminotransferase (EC 2.6.1.1, 2.6.1.1, 2.6.1.9, 2.6.1.5, 2.6.1.57, 2.6.1.9), no gene assigned.
- O2 + p-hydroxyphenylpyruvate → CO2 + Homogentisate in the cytosol. 4-Hydroxyphenylpyruvate:oxygen oxidoreductase (EC 1.13.11.27), no gene assigned.
- ATP + CoA + H+ + Succinylbenzoate → PPi + AMP + Succinylbenzoyl-CoA in the cytosol. O-Succinylbenzoate:CoA ligase (AMP-forming) (EC 6.2.1.26), no gene assigned.

Subsystem: Ubiquinone and other terpenoid-quinone biosynthesis